Purine nucleoside salvage in Oryzias latipes

Class: Purine metabolism. Proteins placed by automatic annotation (unreviewed entries).

Member: purine-nucleoside phosphorylase (EC 2.4.2.1). Genes: pnp5a (H2LWB7), pnp6 (H2MCJ6), pnp4a (A0A1B4Z401)
  guanosine + phosphate = alpha-D-ribose 1-phosphate + guanine [RHEA:13233]
  inosine + phosphate = alpha-D-ribose 1-phosphate + hypoxanthine [RHEA:27646]
  2'-deoxyguanosine + phosphate = 2-deoxy-alpha-D-ribose 1-phosphate + guanine [RHEA:27738]
  2'-deoxyinosine + phosphate = 2-deoxy-alpha-D-ribose 1-phosphate + hypoxanthine [RHEA:27750]
Member: purine-nucleoside phosphorylase (EC 2.4.2.1). Genes: pnp5a (H2LWB8), pnp4b (H2MYC9)
  guanosine + phosphate = alpha-D-ribose 1-phosphate + guanine [RHEA:13233]
  inosine + phosphate = alpha-D-ribose 1-phosphate + hypoxanthine [RHEA:27646]
  2'-deoxyinosine + phosphate = 2-deoxy-alpha-D-ribose 1-phosphate + hypoxanthine [RHEA:27750]
  2'-deoxyguanosine + phosphate = 2-deoxy-alpha-D-ribose 1-phosphate + guanine [RHEA:27738]
Member: purine-nucleoside phosphorylase (EC 2.4.2.1). Genes: pnp6 (H2MCJ3)
  inosine + phosphate = alpha-D-ribose 1-phosphate + hypoxanthine [RHEA:27646]
  guanosine + phosphate = alpha-D-ribose 1-phosphate + guanine [RHEA:13233]
  2'-deoxyguanosine + phosphate = 2-deoxy-alpha-D-ribose 1-phosphate + guanine [RHEA:27738]
  2'-deoxyinosine + phosphate = 2-deoxy-alpha-D-ribose 1-phosphate + hypoxanthine [RHEA:27750]
Member: purine-nucleoside phosphorylase (EC 2.4.2.1). Genes: pnp5b (H2LBY1)
  inosine + phosphate = alpha-D-ribose 1-phosphate + hypoxanthine [RHEA:27646]
  guanosine + phosphate = alpha-D-ribose 1-phosphate + guanine [RHEA:13233]
  2'-deoxyinosine + phosphate = 2-deoxy-alpha-D-ribose 1-phosphate + hypoxanthine [RHEA:27750]
  2'-deoxyguanosine + phosphate = 2-deoxy-alpha-D-ribose 1-phosphate + guanine [RHEA:27738]
Other members. Genes: pnp5a (A0ACM8R466), pnp4b (A0ACM8R484)
